# CENPV
Organism: Homo sapiens
Evidence: text mining, prediction, high-throughput screens or automatic expansion of pathway diagrams; not curated as such by hand
Identifier: Q7Z7K6
Protein name: Centromere protein V

Text-mined or predicted regulation:
- Transcription factors without a cited paper, each regulates transcription of CENPV: CTCF, E2F4, FOXA1, FOXP1, STAT1, TFAP2C [PAZAR, DoRothEA confidence D]